# Galactose metabolism - Acetobacterium wieringae
KEGG pathway awi00052
Organism: Acetobacterium wieringae (Prokaryotes > Bacteria > Clostridia > Acetobacterium)
Genes are placed on KEGG's reference pathway by orthology. The organism may not use every step.
Only part of this genome's gene assignments is listed here.
Class: Metabolism > Carbohydrate metabolism

## Reactions
  UDP-alpha-D-galactose <=> UDP-glucose. UDP-glucose <=> UDP-alpha-D-galactose (R00291, EC 5.1.3.2). Catalysed by UDP-glucose 4-epimerase: galE (CHL1_002494).
  D-Tagatose 6-phosphate <=> D-Tagatose 1,6-bisphosphate. D-Tagatose 6-phosphate + ATP <=> D-Tagatose 1,6-bisphosphate + ADP (R03236, EC 2.7.1.11). Catalysed by 6-phosphofructokinase 1: CHL1_002573; ATP-dependent phosphofructokinase / diphosphate-dependent phosphofructokinase: CHL1_002939.
  D-Tagatose 1,6-bisphosphate <=> Glycerone phosphate + D-Glyceraldehyde 3-phosphate (R01069, EC 4.1.2.40). Catalysed by tagatose 1,6-diphosphate aldolase GatY/KbaY: CHL1_002599.
  D-Tagatose 6-phosphate <=> D-Tagatose 1,6-bisphosphate. CTP + D-Tagatose 6-phosphate <=> CDP + D-Tagatose 1,6-bisphosphate (R03237, EC 2.7.1.11). Catalysed by 6-phosphofructokinase 1: CHL1_002573.
  D-Tagatose 6-phosphate <=> D-Tagatose 1,6-bisphosphate. UTP + D-Tagatose 6-phosphate <=> UDP + D-Tagatose 1,6-bisphosphate (R03238, EC 2.7.1.11). Catalysed by 6-phosphofructokinase 1: CHL1_002573.
  D-Tagatose 6-phosphate <=> D-Tagatose 1,6-bisphosphate. ITP + D-Tagatose 6-phosphate <=> IDP + D-Tagatose 1,6-bisphosphate (R03239, EC 2.7.1.11). Catalysed by 6-phosphofructokinase 1: CHL1_002573.
  Galactitol => Galactitol 1-phosphate. Galactitol + Protein N(pi)-phospho-L-histidine <=> Galactitol 1-phosphate + Protein histidine (R05570, EC 2.7.1.200). Catalysed by galactitol PTS system EIIA component: CHL1_000006; galactitol PTS system EIIB component: CHL1_000008.
  alpha-D-Glucose <=> alpha-D-Glucose 6-phosphate. ATP + alpha-D-Glucose <=> ADP + alpha-D-Glucose 6-phosphate (R01786, EC 2.7.1.2). Catalysed by glucokinase: CHL1_002254.
  D-Glucose 1-phosphate <=> UDP-glucose. UTP + D-Glucose 1-phosphate <=> Diphosphate + UDP-glucose (R00289, EC 2.7.7.9). Catalysed by UTP--glucose-1-phosphate uridylyltransferase: galU (CHL1_000200).
  D-Glucose 1-phosphate <=> alpha-D-Glucose 6-phosphate (R00959, EC 5.4.2.2). Catalysed by phosphoglucomutase: CHL1_000201.
